Autoimmune thyroid disease - Vulpes vulpes (red fox)
KEGG pathway vvp05320
Organism: Vulpes vulpes (red fox) (Eukaryotes > Animals > Mammals > Carnivora)
Projected from a reference pathway through KEGG orthologs, so not all of it need apply to this organism.
Class: Human Diseases > Immune disease

Interactions and regulation (reference wiring, genes placed by orthology)
CD80/CD86 activates CD28.
FASLG activates FAS.
CD40LG activates CD40.
112912798 [IGH] activates TSHR.
CD86 activates CD28.
112912798 [IGH] inhibits TSHR.

Genes
TPO (112927779): thyroid peroxidase [K00431; EC 1.11.1.8]
112926569: granzyme B-like [K01353; EC 3.4.21.79]
CD40 (112931927): tumor necrosis factor receptor superfamily member 5 isoform X1 [K03160]
CD40LG (112911361): CD40 ligand [K03161]
TSHR (112934899): thyrotropin receptor isoform X1 [K04249]
FASLG (112921762): tumor necrosis factor ligand superfamily member 6 [K04389]
FAS (112931965): tumor necrosis factor receptor superfamily member 6 [K04390]
TSHB (112916831): thyrotropin subunit beta [K05251]
CD80 (112913461): T-lymphocyte activation antigen CD80 [K05412]
CD86 (112913488): T-lymphocyte activation antigen CD86 isoform X1 [K05413]
112911635: interferon alpha-1/2-like [K05414]
112911642: interferon alpha-3-like [K05414]
112911646: interferon alpha-1/2 [K05414]
112911647: interferon alpha-1/2-like [K05414]
112911648: interferon alpha-1/2 [K05414]
112911649: interferon alpha-1/2-like [K05414]
112921941: interferon alpha-1/2-like [K05414]
112921942: interferon alpha-1/2-like [K05414]
112921945: interferon alpha-2-like [K05414]
IL5 (112917083): interleukin 5 [K05428]
IL2 (112933619): interleukin-2 [K05429]
IL4 (112917033): interleukin 4 [K05430]
IL10 (112910982): interleukin-10 [K05443]
CD28 (112922794): T-cell-specific surface glycoprotein CD28 [K06470]
CTLA4 (112922826): cytotoxic T-lymphocyte protein 4 isoform X1 [K06538]
112912180: HLA class I histocompatibility antigen, A-11 alpha chain-like isoform X1 [K06751]
112913580: DLA class I histocompatibility antigen, A9/A9 alpha chain-like [K06751]
112913584: DLA class I histocompatibility antigen, A9/A9 alpha chain-like [K06751]
112913586: DLA class I histocompatibility antigen, A9/A9 alpha chain-like isoform X1 [K06751]
112913727: DLA class I histocompatibility antigen, A9/A9 alpha chain [K06751]
112912663: HLA class II histocompatibility antigen, DQ alpha 2 chain-like [K06752]
112912664: SLA class II histocompatibility antigen, DQ haplotype C beta chain-like [K06752]
112913647: HLA class II histocompatibility antigen, DR alpha chain [K06752]
112913648: DLA class II histocompatibility antigen, DR-1 beta chain [K06752]
112913861: SLA class II histocompatibility antigen, DQ haplotype C beta chain-like [K06752]
112913864: HLA class II histocompatibility antigen, DO beta chain-like [K06752]
112913867: HLA class II histocompatibility antigen, DM beta chain [K06752]
112913868: HLA class II histocompatibility antigen, DM alpha chain isoform X1 [K06752]
112914136: LOW QUALITY PROTEIN: RLA class II histocompatibility antigen, DP alpha-1 chain-like [K06752]
112914199: HLA class II histocompatibility antigen, DO alpha chain [K06752]
112912798: Ig heavy chain Mem5-like [K06856]
PRF1 (112928351): perforin 1 [K07818]
CGA (112908403): glycoprotein hormones alpha chain [K08522]
TG (112915987): thyroglobulin [K10809]
